Organism: Arabidopsis thaliana
Source: MapMan bin assignment (PLAZA 5.0)

Genes assigned to this bin (1):
- PTAC14 (plastid transcriptionally active 14)

MapMan bin: RNA biosynthesis > organelle machinery > RNA polymerase activities > plastid-encoded RNA polymerase (PEP) complex > essential co-factor components > component PAP7/TAC14
Identifier: 15.6.1.2.2.7
Parent bin: RNA biosynthesis > organelle machinery > RNA polymerase activities > plastid-encoded RNA polymerase (PEP) complex > essential co-factor components
